UMP biosynthesis via salvage pathway in Furfurilactobacillus siliginis

Class: Pyrimidine metabolism. Proteins placed by automatic annotation (unreviewed entries).

Sub-pathway: UMP from uracil
Step 1 of 1: uracil phosphoribosyltransferase (EC 2.4.2.9). Genes: upp (IV55_GL001241, A0A0R2L4Y7)
  UMP + diphosphate = 5-phospho-alpha-D-ribose 1-diphosphate + uracil [RHEA:13017]

Sub-pathway: UMP from uridine
Step 1 of 1: uridine/cytidine kinase (EC 2.7.1.48). Genes: udk (IV55_GL000355, A0A0R2L075)
  cytidine + ATP = CMP + ADP + H(+) [RHEA:24674]
  uridine + ATP = UMP + ADP + H(+) [RHEA:16825]
